Methane metabolism - Allostella vacuolata
KEGG pathway svc00680
Organism: Allostella vacuolata (Prokaryotes > Bacteria > Alphaproteobacteria > Allostella)
Derived from the reference map by orthology, which does not show that the pathway is active here.
Class: Metabolism > Energy metabolism

Serine biosynthesis, glycerate-3P => serine (module M00020, complete in this genome):
(1) 3-Phospho-D-glycerate => 3-Phosphonooxypyruvate. 3-Phospho-D-glycerate + NAD+ <=> 3-Phosphonooxypyruvate + NADH + H+ (R01513, EC 1.1.1.95). Catalysed by D-3-phosphoglycerate dehydrogenase / 2-oxoglutarate reductase: STVA_13380, STVA_50100, STVA_37010, STVA_37020, STVA_08850, STVA_31530, STVA_09990, STVA_24970.
(2) 3-Phosphonooxypyruvate => O-Phospho-L-serine. O-Phospho-L-serine + 2-Oxoglutarate <=> 3-Phosphonooxypyruvate + L-Glutamate (R04173, EC 2.6.1.52). Catalysed by phosphoserine aminotransferase: STVA_50090.
(3) O-Phospho-L-serine => L-Serine. O-Phospho-L-serine + H2O <=> L-Serine + Orthophosphate (R00582, EC 3.1.3.3). Catalysed by phosphoserine phosphatase: STVA_24670.

Formaldehyde assimilation, serine pathway (module M00346, partly present):
(1) Glycine => L-Serine. 5,10-Methylenetetrahydrofolate + Glycine + H2O <=> Tetrahydrofolate + L-Serine (R00945, EC 2.1.2.1). Catalysed by glycine hydroxymethyltransferase: glyA_2 (STVA_31180), glyA_1 (STVA_11760).
(2) L-Serine => Hydroxypyruvate. L-Serine + Glyoxylate <=> Hydroxypyruvate + Glycine (R00588, EC 2.6.1.45). Catalysed by alanine-glyoxylate transaminase / serine-glyoxylate transaminase / serine-pyruvate transaminase: STVA_24510, STVA_13320.
(3) Hydroxypyruvate => D-Glycerate. Reaction R01388. No gene is listed for this step.
(4) D-Glycerate => 2-Phospho-D-glycerate. D-Glycerate + ATP <=> 2-Phospho-D-glycerate + ADP (R08572, EC 2.7.1.165). Catalysed by glycerate 2-kinase: STVA_12650.
(5) 2-Phospho-D-glycerate <=> Phosphoenolpyruvate. 2-Phospho-D-glycerate <=> Phosphoenolpyruvate + H2O (R00658, EC 4.2.1.11). Catalysed by enolase 1/2/3: eno_2 (STVA_29210), eno_1 (STVA_05410).
(6) Phosphoenolpyruvate => Oxaloacetate. Orthophosphate + Oxaloacetate <=> H2O + Phosphoenolpyruvate + CO2 (R00345, EC 4.1.1.31). Catalysed by phosphoenolpyruvate carboxylase: STVA_34860.
(7) Oxaloacetate => (S)-Malate. (S)-Malate + NAD+ <=> Oxaloacetate + NADH + H+ (R00342, EC 1.1.1.37). Catalysed by malate dehydrogenase: mdh (STVA_48050).
(8) (S)-Malate => L-Malyl-CoA. Reaction R01256. No gene is listed for this step.
(9) L-Malyl-CoA => Glyoxylate. Reaction R00473. No gene is listed for this step.
(10) Glyoxylate => Glycine. Reaction R00588 (STVA_24510, STVA_13320), as in step 2 of module M00346.

Further reactions:
- Acetate <=> Acetyl-CoA. ATP + Acetate + CoA <=> AMP + Diphosphate + Acetyl-CoA (R00235, EC 6.2.1.1). Catalysed by acetyl-CoA synthetase: acsA_2 (STVA_50650), acs_2 (STVA_16800), acsA_1 (STVA_40090).
- (2R)-O-Phospho-3-sulfolactate => (2R)-3-Sulfolactate. (2R)-O-Phospho-3-sulfolactate + H2O <=> (2R)-3-Sulfolactate + Orthophosphate (R05789, EC 3.1.3.71). Catalysed by 2-phosphosulfolactate phosphatase: STVA_40270.
- (2R)-3-Sulfolactate => 3-Sulfopyruvate. (2R)-3-Sulfolactate + NAD+ <=> 3-Sulfopyruvate + NADH + H+ (R07136, EC 1.1.1.37). Catalysed by malate dehydrogenase: mdh.
- Glycerone phosphate <=> D-Fructose 1,6-bisphosphate. D-Fructose 1,6-bisphosphate <=> Glycerone phosphate + D-Glyceraldehyde 3-phosphate (R01068, EC 4.1.2.13). Catalysed by fructose-bisphosphate aldolase, class I: STVA_01370.
- D-Fructose 1,6-bisphosphate => D-Fructose 6-phosphate. D-Fructose 1,6-bisphosphate + H2O <=> D-Fructose 6-phosphate + Orthophosphate (R00762, EC 3.1.3.11). Catalysed by fructose-1,6-bisphosphatase II / sedoheptulose-1,7-bisphosphatase: gplX (STVA_27600).
- D-Fructose 6-phosphate => D-Fructose 1,6-bisphosphate. ATP + D-Fructose 6-phosphate <=> ADP + D-Fructose 1,6-bisphosphate (R00756, EC 2.7.1.11). Catalysed by ATP-dependent phosphofructokinase / diphosphate-dependent phosphofructokinase: pfkA (STVA_11170).
- L-Serine => 5,10-Methylenetetrahydromethanopterin. L-Serine + 5,6,7,8-Tetrahydromethanopterin <=> 5,10-Methylenetetrahydromethanopterin + Glycine + H2O (R09099, EC 2.1.2.1). Catalysed by glycine hydroxymethyltransferase: glyA_2, glyA_1.
- 2-Phospho-D-glycerate <=> 3-Phospho-D-glycerate (R01518, EC 5.4.2.12). Catalysed by 2,3-bisphosphoglycerate-independent phosphoglycerate mutase: gpmI (STVA_06430).
- Formate => CO2. Formate + NAD+ <=> H+ + CO2 + NADH (R00519, EC 1.17.1.9). Catalysed by formate dehydrogenase major subunit: fdsA (STVA_04100); formate dehydrogenase iron-sulfur subunit: fdsB (STVA_04090); formate dehydrogenase subunit delta: STVA_04120; formate dehydrogenase subunit gamma: fdsG (STVA_04080).
- S-(Hydroxymethyl)glutathione => S-Formylglutathione. S-(Hydroxymethyl)glutathione + NAD+ <=> S-Formylglutathione + NADH + H+ (R06983, EC 1.1.1.284). Catalysed by S-(hydroxymethyl)glutathione dehydrogenase / alcohol dehydrogenase: STVA_20900, STVA_26020.
- S-Formylglutathione => Formate. S-Formylglutathione + H2O <=> Formate + Glutathione (R00527, EC 3.1.2.12). Catalysed by S-formylglutathione hydrolase: STVA_26030.
- Methylamine => N-Methyl-L-glutamate. Methylamine + L-Glutamate <=> Ammonia + N-Methyl-L-glutamate (R01586, EC 2.1.1.21). Catalysed by methylamine---glutamate N-methyltransferase subunit A: STVA_53760; methylamine---glutamate N-methyltransferase subunit B: STVA_53770; methylamine---glutamate N-methyltransferase subunit C: STVA_53780.
- N-Methyl-L-glutamate => Formaldehyde. N-Methyl-L-glutamate + Acceptor + H2O <=> L-Glutamate + Formaldehyde + Reduced acceptor (R00609, EC 1.5.99.5). Catalysed by methylglutamate dehydrogenase subunit A: STVA_49700; methylglutamate dehydrogenase subunit B: soxD_3 (STVA_49710); methylglutamate dehydrogenase subunit C: soxA2 (STVA_49720); methylglutamate dehydrogenase subunit D: STVA_49730.

Modules complete in this genome:
- Serine biosynthesis, glycerate-3P => serine (M00020)
